Organism: Beta vulgaris
Source: MapMan bin assignment (PLAZA 5.0)

Typical 2-Cys (1):
EL10Ac7g16812

Atypical 2-Cys (1):
EL10Ac8g18994

1-Cys (1):
EL10Ac3g06274

Type-2 (3):
EL10Ac7g17003, EL10Ac9g22055, EL10As3g23297

MapMan bin: Redox homeostasis > thiol-based redox regulation > peroxiredoxin activities
Identifier: 10.4.2
Parent bin: Redox homeostasis > thiol-based redox regulation
Child terms with annotated genes: Redox homeostasis > thiol-based redox regulation > peroxiredoxin activities > typical 2-Cys peroxiredoxin (2-CysPrx) (1); Redox homeostasis > thiol-based redox regulation > peroxiredoxin activities > atypical 2-Cys peroxiredoxin (PrxQ) (1); Redox homeostasis > thiol-based redox regulation > peroxiredoxin activities > 1-Cys peroxiredoxin (1-CysPrx) (1); Redox homeostasis > thiol-based redox regulation > peroxiredoxin activities > type-2 peroxiredoxin (PrxII) (3)
